A KEGG organism pathway
Organism: Micromonospora sp. HM134 (Prokaryotes > Bacteria > Actinomycetota > Micromonospora)
Projected from a reference pathway through KEGG orthologs, so not all of it need apply to this organism.

Reactions
* 3-Oxo-OPC8-CoA => OPC6-CoA. OPC6-CoA + Acetyl-CoA <=> CoA + 3-Oxo-OPC8-CoA (R07891, EC 2.3.1.16). Catalysed by acetyl-CoA acyltransferase: FJK98_32310, FJK98_08480.
* 3-Oxo-OPC6-CoA => OPC4-CoA. OPC4-CoA + Acetyl-CoA <=> CoA + 3-Oxo-OPC6-CoA (R07895, EC 2.3.1.16). Catalysed by acetyl-CoA acyltransferase: FJK98_32310, FJK98_08480.
* 3-Oxo-OPC4-CoA => (+)-7-Isojasmonic acid CoA. (+)-7-Isojasmonic acid CoA + Acetyl-CoA <=> CoA + 3-Oxo-OPC4-CoA (R07899, EC 2.3.1.16). Catalysed by acetyl-CoA acyltransferase: FJK98_32310, FJK98_08480.

The pathway described above: alpha-Linolenic acid metabolism - Micromonospora sp. HM134
KEGG pathway mich00592
Class: Metabolism > Lipid metabolism
